# Msi1
Organism: Mus musculus (translated from human by orthology)
Evidence: text mining, prediction, high-throughput screens or automatic expansion of pathway diagrams; not curated as such by hand
Identifier: Q61474
Protein name: RNA-binding protein Musashi homolog 1

Text-mined or predicted regulation:
1. Hes1 (Transcription factor HES-1) induces transcription of Msi1 [ExTRI; PMID 21165952, 22525134]
2. Hnf4a (Hepatocyte nuclear factor 4-alpha) induces transcription of Msi1 [ExTRI, PAZAR, DoRothEA confidence D; PMID 18362162]
3. Tbx15 (T-box transcription factor TBX15) induces transcription of Msi1 [ExTRI; PMID 22113197]
4. Transcription factors without a cited paper, each regulates transcription of Msi1: Cebpa, Ctcf, Egr1, Esr1, Fos, Foxp1, Mitf, Prdm14, Stat1, Tfap2c [PAZAR, DoRothEA confidence D]